Pathway: Sulfur metabolism - Syntrophothermus lipocalidus
KEGG pathway slp00920
Organism: Syntrophothermus lipocalidus (Prokaryotes > Bacteria > Clostridia > Syntrophothermus)
Projected from a reference pathway through KEGG orthologs, so not all of it need apply to this organism.
Class: Metabolism > Energy metabolism

Sulfur is an essential element for life and the metabolism of organic sulfur compounds plays an important role in the global sulfur cycle. Sulfur occurs in various oxidation states ranging from +6 in sulfate to -2 in sulfide (H2S). Sulfate reduction can occur in both an energy consuming assimilatory pathway and an energy producing dissimilatory pathway. The assimilatory pathway, which is found in a wide range of organisms, produces reduced sulfur compounds for the biosynthesis of S-containing amino acids and does not lead to direct excretion of sulfide. In the dissimilatory pathway, which is restricted to obligatory anaerobic bacterial and archaeal lineages, sulfate (or sulfur) is the terminal electron acceptor of the respiratory chain producing large quantities of inorganic sulfide. Both pathways start from the activation of sulfate by reaction with ATP to form adenylyl sulfate (APS). In the assimilatory pathway APS is converted to 3'-phosphoadenylyl sulfate (PAPS) and then reduced to sulfite, and sulfite is further reduced to sulfide by the assimilatory sulfite reductase. In the dissimilatory pathway APS is directly reduced to sulfite, and sulfite is further reduced to sulfide by the dissimilatory sulfite reductase. The capacity for oxidation of sulfur is quite widespread among bacteria and archaea, comprising phototrophs and chemolithoautotrophs. The SOX (sulfur-oxidation) system is a well-known sulfur oxidation pathway and is found in both photosynthetic and non-photosynthetic sulfur-oxidizing bacteria. Green sulfur bacteria and purple sulfur bacteria carry out anoxygenic photosynthesis with reduced sulfur compounds such as sulfide and elemental sulfur, as well as thiosulfate (in some species with the SOX system), as the electron donor for photoautotrophic growth. In some chemolithoautotrophic sulfur oxidizers (such as Thiobacillus denitrificans), it has been suggested that dissimilatory sulfur reduction enzymes operate in the reverse direction, forming a sulfur oxidation pathway from sulfite to APS and then to sulfate.

Cysteine biosynthesis, serine => cysteine (module M00021, complete in this genome)
1) L-Serine => O-Acetyl-L-serine. L-Serine + Acetyl-CoA <=> O-Acetyl-L-serine + CoA (R00586, EC 2.3.1.30). Catalysed by serine O-acetyltransferase: Slip_2260.
2) O-Acetyl-L-serine + Hydrogen sulfide => L-Cysteine. O-Acetyl-L-serine + Hydrogen sulfide <=> L-Cysteine + Acetate (R00897, EC 2.5.1.47). Catalysed by cysteine synthase: Slip_0245, Slip_1683.

Further reactions
- 3'-Phosphoadenylyl sulfate => Adenylyl sulfate. 3'-Phosphoadenylyl sulfate + H2O <=> Adenylyl sulfate + Orthophosphate (R00508, EC 3.1.3.7). Catalysed by bifunctional oligoribonuclease and PAP phosphatase NrnA: Slip_1005.

Compounds on the reference map, across all species
Acetate; Succinate; 3'-Phosphoadenylyl sulfate; Adenosine 3',5'-bisphosphate; Sulfate; L-Serine; Acetaldehyde; Sulfur; Sulfite; L-Cysteine; L-Homocysteine; Adenylyl sulfate; Taurine; L-Homoserine; Hydrogen sulfide; Thiosulfate; Methanethiol; Dimethyl sulfide; O-Acetyl-L-serine; O-Succinyl-L-homoserine; Trithionate; Tetrathionate; 2-(Methylthio)ethanesulfonate; S,S-Dimethyl-beta-propiothetin; 3-(Methylthio)propanoate; Dimethyl sulfone; Dimethyl sulfoxide; Methanesulfonic acid; Alkanesulfonate; Polysulfide; 3-(Methylthio)propanoyl-CoA; 3-(Methylthio)acryloyl-CoA

Modules complete in this genome
- Cysteine biosynthesis, serine => cysteine (M00021)
